Hypericibacter-adhaerens (paromita98/RECONSTRUCTION-OF-GENOME-SCALE-METABOLIC-MODEL): leucopelargonidin and leucocyanidin biosynthesis
Organism: Hypericibacter adhaerens
19 reactions and 1 gene.

1. flavonoid,NADPH:oxygen oxidoreductase (3'-hydroxylating) (rxn01765_c0), EC 1.14.14.82, 1.14.13.21
   H+ + O2 + NADPH + Naringenin → H2O + NADP + Eriodictyol  (cytosol)

2. flavanone,2-oxoglutarate:oxygen oxidoreductase (3-hydroxylating) (rxn02602_c0), EC 1.14.11.9
   O2 + 2-Oxoglutarate + Eriodictyol → CO2 + Succinate + Taxifolin  (cytosol)

3. leucocyanidin:NADP+ 4-oxidoreductase (rxn02598_c0), EC 1.1.1.219
   NADP + Resivit ⇌ H+ + NADPH + Taxifolin  (cytosol)
   Genes: NZ_CP042582_1_1705411_1704473

4. flavanone,2-oxoglutarate:oxygen oxidoreductase (3-hydroxylating) (rxn01767_c0), EC 1.14.11.9
   O2 + 2-Oxoglutarate + Naringenin → CO2 + Succinate + Aromadendrin  (cytosol)

5. cis-3,4-leucopelargonidin:NADP+ 4-oxidoreductase (rxn02238_c0), EC 1.1.1.219
   NADP + cis-3,4-Leucopelargonidin ⇌ H+ + NADPH + Aromadendrin  (cytosol)
   Genes: NZ_CP042582_1_1705411_1704473

6. flavonoid,NADPH:oxygen oxidoreductase (3'-hydroxylating) (rxn02239_c0), EC 1.14.14.82, 1.14.13.21
   H+ + O2 + NADPH + Aromadendrin → H2O + NADP + Taxifolin  (cytosol)

7. leucodelphinidin:NADP+ 4-oxidoreductase (rxn03413_c0), EC 1.1.1.219
   NADP + Leucodelphinidin ⇌ H+ + NADPH + Ampelopsin  (cytosol)
   Genes: NZ_CP042582_1_1705411_1704473

8. flavanone,2-oxoglutarate:oxygen oxidoreductase (3-hydroxylating) (rxn03414_c0), EC 1.14.11.9
   O2 + 2-Oxoglutarate + Dihydrotricetin → CO2 + Succinate + Ampelopsin  (cytosol)

9. flavonoid,NADPH:oxygen oxidoreductase (3'-hydroxylating) (rxn04392_c0), EC 1.14.14.82, 1.14.13.21
   H+ + O2 + NADPH + Apigenin → H2O + NADP + Luteolin  (cytosol)

10. flavonoid,NADPH:oxygen oxidoreductase (3'-hydroxylating) (rxn04393_c0), EC 1.14.14.82, 1.14.13.21
   O2 + NADPH + Luteolin → H2O + NADP + Quercetin  (cytosol)

11. flavanone,2-oxoglutarate:oxygen oxidoreductase (3-hydroxylating) (rxn05073_c0), EC 1.14.11.9
   O2 + 2-Oxoglutarate + Flavanone → CO2 + Succinate + Dihydroflavonol  (cytosol)

12. flavanone,2-oxoglutarate:oxygen oxidoreductase (3-hydroxylating) (rxn07783_c0), EC 1.14.11.9
   O2 + 2-Oxoglutarate + Pinocembrin → CO2 + Succinate + Pinobanksin  (cytosol)

13. flavanone,2-oxoglutarate:oxygen oxidoreductase (3-hydroxylating) (rxn07786_c0), EC 1.14.11.9
   O2 + 2-Oxoglutarate + Liquiritigenin → CO2 + Succinate + Garbanzol  (cytosol)

14. 5-deoxyleucopelargonidin:NADP+ 4-oxidoreductase (rxn07788_c0), EC 1.1.1.219
   NADP + 5-Deoxyleucopelargonidin ⇌ H+ + NADPH + Garbanzol  (cytosol)
   Genes: NZ_CP042582_1_1705411_1704473

15. flavonoid,NADPH:oxygen oxidoreductase (3'-hydroxylating) (rxn07822_c0), EC 1.14.14.82, 1.14.13.21
   H+ + O2 + NADPH + Garbanzol → H2O + NADP + Fustin  (cytosol)

16. 5-deoxyleucocyanidin:NADP+ 4-oxidoreductase (rxn07789_c0), EC 1.1.1.219
   NADP + Fisetinin-3,4-diol ⇌ H+ + NADPH + Fustin  (cytosol)
   Genes: NZ_CP042582_1_1705411_1704473

17. flavonoid,NADPH:oxygen oxidoreductase (3'-hydroxylating) (rxn07792_c0), EC 1.14.14.82, 1.14.13.21
   H+ + O2 + NADPH + Liquiritigenin → H2O + NADP + Butin  (cytosol)

18. flavanone,2-oxoglutarate:oxygen oxidoreductase (3-hydroxylating) (rxn07787_c0), EC 1.14.11.9
   O2 + 2-Oxoglutarate + Butin → CO2 + Succinate + Fustin  (cytosol)

19. flavanone,2-oxoglutarate:oxygen oxidoreductase (3-hydroxylating) (rxn15670_c0), EC 1.14.11.9
   O2 + 2-Oxoglutarate + (2S)-Flavanone → CO2 + Succinate + Dihydroflavonol  (cytosol)